Organism: Physcomitrium patens
Source: MapMan bin assignment (MapMan store resource 542)

Genes assigned to this bin (1):
- pp3c6_19460v3.1

MapMan bin: Cell division > plastid division > plastidic peptidoglycan system > GlcNAc:UDP-N-acetylmuramic acid pentapeptide-PP-undecaprenol formation > enzyme MraY
Identifier: 13.5.5.3.1
Parent bin: Cell division > plastid division > plastidic peptidoglycan system > GlcNAc:UDP-N-acetylmuramic acid pentapeptide-PP-undecaprenol formation
